Histidine metabolism - Metabacillus elymi
KEGG pathway meku00340
Organism: Metabacillus elymi (Prokaryotes > Bacteria > Bacilli > Metabacillus)
Derived from the reference map by orthology, which does not show that the pathway is active here.
Class: Metabolism > Amino acid metabolism

[Histidine biosynthesis, PRPP => histidine (module M00026, complete in this genome)]
1) 5-Phospho-alpha-D-ribose 1-diphosphate <=> 1-(5-Phospho-D-ribosyl)-ATP. 1-(5-Phospho-D-ribosyl)-ATP + Diphosphate <=> ATP + 5-Phospho-alpha-D-ribose 1-diphosphate (R01071, EC 2.4.2.17). Catalysed by ATP phosphoribosyltransferase: HUW50_06055; ATP phosphoribosyltransferase regulatory subunit: HUW50_06060.
2) 1-(5-Phospho-D-ribosyl)-ATP => Phosphoribosyl-AMP. 1-(5-Phospho-D-ribosyl)-ATP + H2O <=> Phosphoribosyl-AMP + Diphosphate (R04035, EC 3.6.1.31). Catalysed by phosphoribosyl-AMP cyclohydrolase / phosphoribosyl-ATP pyrophosphohydrolase: HUW50_06025.
3) Phosphoribosyl-AMP => 5-(5-Phospho-D-ribosylaminoformimino)-1-(5-phosphoribosyl)-imidazole-4-carboxamide. Phosphoribosyl-AMP + H2O <=> 5-(5-Phospho-D-ribosylaminoformimino)-1-(5-phosphoribosyl)-imidazole-4-carboxamide (R04037, EC 3.5.4.19). Catalysed by phosphoribosyl-AMP cyclohydrolase / phosphoribosyl-ATP pyrophosphohydrolase: HUW50_06025.
4) 5-(5-Phospho-D-ribosylaminoformimino)-1-(5-phosphoribosyl)-imidazole-4-carboxamide <=> N-(5'-Phospho-D-1'-ribulosylformimino)-5-amino-1-(5''-phospho-D-ribosyl)-4-imidazolecarboxamide (R04640, EC 5.3.1.16). Catalysed by phosphoribosylformimino-5-aminoimidazole carboxamide ribotide isomerase: hisA (HUW50_06035).
5) N-(5'-Phospho-D-1'-ribulosylformimino)-5-amino-1-(5''-phospho-D-ribosyl)-4-imidazolecarboxamide => D-erythro-1-(Imidazol-4-yl)glycerol 3-phosphate. N-(5'-Phospho-D-1'-ribulosylformimino)-5-amino-1-(5''-phospho-D-ribosyl)-4-imidazolecarboxamide + L-Glutamine <=> D-erythro-1-(Imidazol-4-yl)glycerol 3-phosphate + 1-(5'-Phosphoribosyl)-5-amino-4-imidazolecarboxamide + L-Glutamate (R04558, EC 4.3.2.10). Catalysed by imidazole glycerol-phosphate synthase subunit HisF: hisF (HUW50_06030); imidazole glycerol-phosphate synthase subunit HisH: hisH (HUW50_06040).
6) D-erythro-1-(Imidazol-4-yl)glycerol 3-phosphate => 3-(Imidazol-4-yl)-2-oxopropyl phosphate. D-erythro-1-(Imidazol-4-yl)glycerol 3-phosphate <=> 3-(Imidazol-4-yl)-2-oxopropyl phosphate + H2O (R03457, EC 4.2.1.19). Catalysed by imidazoleglycerol-phosphate dehydratase: hisB (HUW50_06045).
7) 3-(Imidazol-4-yl)-2-oxopropyl phosphate <=> L-Histidinol phosphate. L-Histidinol phosphate + 2-Oxoglutarate <=> 3-(Imidazol-4-yl)-2-oxopropyl phosphate + L-Glutamate (R03243, EC 2.6.1.9). Catalysed by histidinol-phosphate aminotransferase: HUW50_26250.
8) L-Histidinol phosphate => L-Histidinol. L-Histidinol phosphate + H2O <=> L-Histidinol + Orthophosphate (R03013, EC 3.1.3.15). Catalysed by histidinol-phosphatase (PHP family): hisJ (HUW50_02390), HUW50_05510, HUW50_06775.
9) L-Histidinol => L-Histidinal. L-Histidinol + NAD+ <=> L-Histidinal + NADH + H+ (R03012, EC 1.1.1.23). Catalysed by histidinol dehydrogenase: hisD (HUW50_06050).
10) L-Histidinal => L-Histidine. L-Histidinal + H2O + NAD+ <=> L-Histidine + NADH + H+ (R01163, EC 1.1.1.23). Catalysed by histidinol dehydrogenase: hisD.

[Histidine degradation, histidine => N-formiminoglutamate => glutamate (module M00045, complete in this genome)]
1) L-Histidine => Urocanate. L-Histidine <=> Urocanate + Ammonia (R01168, EC 4.3.1.3). Catalysed by histidine ammonia-lyase: hutH (HUW50_16680).
2) Urocanate => 4-Imidazolone-5-propanoate. 4-Imidazolone-5-propanoate <=> Urocanate + H2O (R02914, EC 4.2.1.49). Catalysed by urocanate hydratase: hutU (HUW50_16690).
3) 4-Imidazolone-5-propanoate => N-Formimino-L-glutamate. 4-Imidazolone-5-propanoate + H2O <=> N-Formimino-L-glutamate (R02288, EC 3.5.2.7). Catalysed by imidazolonepropionase: HUW50_16695.
4) N-Formimino-L-glutamate => N-Formyl-L-glutamate. Reaction R02286. No gene is listed for this step.
5) N-Formyl-L-glutamate => L-Glutamate. Reaction R00525. No gene is listed for this step.
- Alternative to steps 4-5: N-Formimino-L-glutamate => L-Glutamate. N-Formimino-L-glutamate + H2O <=> L-Glutamate + Formamide (R02285, EC 3.5.3.8). Catalysed by formiminoglutamase: HUW50_16700.

[Further reactions]
- Imidazole-4-acetaldehyde => Imidazole-4-acetate. Imidazole-4-acetaldehyde + NAD+ + H2O <=> Imidazole-4-acetate + NADH + H+ (R04065, EC 1.2.1.3). Catalysed by aldehyde dehydrogenase (NAD+): HUW50_05340.
- N-Methylhistamine => Methylimidazole acetaldehyde. N-Methylhistamine + H2O + Oxygen <=> Methylimidazole acetaldehyde + Ammonia + Hydrogen peroxide (R04674, EC 1.4.3.4). Catalysed by monoamine oxidase: HUW50_14765.

[Modules complete in this genome]
- Histidine biosynthesis, PRPP => histidine (M00026)
- Histidine degradation, histidine => N-formiminoglutamate => glutamate (M00045)
